One subsystem of Agreia_sp__Leaf335_SEED_model (roschlec/phdproject), a genome-scale metabolic model of Agreia sp. Leaf335: 4 reactions and 7 genes.
The model file names no subsystems; reactions are grouped by the subsystem or pathway that their identifiers have in BiGG, VMH, KEGG or MetaCyc, so a group may be only a fragment of its pathway.

1. D arabino hex 3 ulose 6 phosphate isomerase, EC 5.3.1.27
   D-arabino-6-Phospho-hex-3-ulose <=> D-fructose-6-phosphate  (cytosol_0)
   Genes: fig|1736340.4.peg.453 or fig|1736340.4.peg.491

2. ATP:D-fructose-6-phosphate 1-phosphotransferase, EC 2.7.1.11
   ATP + D-fructose-6-phosphate <=> ADP + H+ + D-fructose-1,6-bisphosphate  (cytosol_0)
   Genes: fig|1736340.4.peg.1335

3. D-Fructose-1,6-bisphosphate 1-phosphohydrolase, EC 3.1.3.11
   H2O + D-fructose-1,6-bisphosphate => Phosphate + D-fructose-6-phosphate  (cytosol_0)
   Genes: fig|1736340.4.peg.1814 or fig|1736340.4.peg.2355

4. D fructose 1 6 bisphosphate D glyceraldehyde 3 phosphate lyase glycerone phosphate forming, EC 4.1.2.13
   D-fructose-1,6-bisphosphate <=> Glycerone-phosphate + Glyceraldehyde3-phosphate  (cytosol_0)
   Genes: fig|1736340.4.peg.2216 or fig|1736340.4.peg.1816

Genes: fig|1736340.4.peg.1335, fig|1736340.4.peg.1814, fig|1736340.4.peg.2355, fig|1736340.4.peg.2216, fig|1736340.4.peg.1816, fig|1736340.4.peg.453, fig|1736340.4.peg.491

Subsystem: Methane metabolism